Pathway: Pentose and glucuronate interconversions - Saccharolobus sp. A20
KEGG pathway sula00040
Organism: Saccharolobus sp. A20 (Prokaryotes > Archaea > Thermoproteota > Saccharolobus)
Projected from a reference pathway through KEGG orthologs, so not all of it need apply to this organism.
Class: Metabolism > Carbohydrate metabolism

## Reactions
* Xylitol <=> D-Xylulose. Xylitol + NAD+ <=> D-Xylulose + NADH + H+ (R01896, EC 1.1.1.14). Catalysed by L-iditol 2-dehydrogenase: BFU36_05915, BFU36_12420.
* D-Mannonate <=> 2-Dehydro-3-deoxy-D-gluconate. D-Mannonate <=> 2-Dehydro-3-deoxy-D-gluconate + H2O (R05606, EC 4.2.1.8). Catalysed by mannonate dehydratase: BFU36_07295.
* 2-Dehydro-3-deoxy-D-xylonate => 2,5-Dioxopentanoate. 2-Dehydro-3-deoxy-D-xylonate <=> 2,5-Dioxopentanoate + H2O (R09186, EC 4.2.1.141). Catalysed by 2-dehydro-3-deoxy-D-arabinonate dehydratase: BFU36_07540.
* 2,5-Dioxopentanoate => 2-Oxoglutarate. 2,5-Dioxopentanoate + NADP+ + H2O <=> 2-Oxoglutarate + NADPH + H+ (R00264, EC 1.2.1.26). Catalysed by 2,5-dioxopentanoate dehydrogenase: BFU36_07545, BFU36_13235.
* D-Ribulose 1-phosphate <=> Glycerone phosphate + Glycolaldehyde (R12696, EC 4.1.2.17). Catalysed by L-fuculose-phosphate aldolase: BFU36_00275.
